CoA synthesis in Eggerthella lenta W1BHI6
Subsystem of AGORA2 Eggerthella lenta W1BHI6, a genome-scale metabolic model of Eggerthella lenta W1BHI6, version 2.01. It holds 11 reactions and 22 genes.

1. acyl-carrier protein synthase, EC 2.7.8.7
   apoprotein + CoA → acyl carrier protein + H+ + adenosine 3,5-bismonophosphate(4-)  (cytosol)
   Genes: (Eggerthella_lenta_W1BHI6.CDS.2800_CDS or Eggerthella_lenta_W1BHI6.CDS.2800) or (Eggerthella_lenta_W1BHI6.CDS.254 or Eggerthella_lenta_W1BHI6.CDS.254_CDS)

2. 2 dehydropantoate formaldehyde lyase 3 methyl 2 oxobutanoate forming
   2-Dehydropantoate ⇌ 3-methyl-2-oxobutanoate + formaldehyde  (cytosol)
   Genes: Eggerthella_lenta_W1BHI6.CDS.2368_CDS or Eggerthella_lenta_W1BHI6.CDS.2368

3. 3-methyl-2-oxobutanoate hydroxymethyltransferase, EC 2.1.2.11
   3-methyl-2-oxobutanoate + H2O + 5,10-Methylenetetrahydrofolate → 2-Dehydropantoate + 5,6,7,8-Tetrahydrofolate  (cytosol)
   Genes: (Eggerthella_lenta_W1BHI6.CDS.2422 or Eggerthella_lenta_W1BHI6.CDS.2422_CDS) or (Eggerthella_lenta_W1BHI6.CDS.2368_CDS or Eggerthella_lenta_W1BHI6.CDS.2368)

4. 2 dehydropantoate 2 reductase, EC 1.1.1.169
   2-Dehydropantoate + H+ + NADPH ⇌ NADP+ + (R)-Pantoate  (cytosol)
   Genes: Eggerthella_lenta_W1BHI6.CDS.2107 or Eggerthella_lenta_W1BHI6.CDS.2107_CDS

5. pantothenate synthase, EC 6.3.2.1
   beta-alanine + ATP + (R)-Pantoate → AMP + H+ + (R)-Pantothenate + Diphosphate  (cytosol)
   Genes: Eggerthella_lenta_W1BHI6.CDS.2423 or Eggerthella_lenta_W1BHI6.CDS.2423_CDS

6. Pantothenate Kinase, EC 2.7.1.33
   ATP + (R)-Pantothenate → D-4-Phosphopantothenate + ADP + H+  (cytosol)
   Genes: Eggerthella_lenta_W1BHI6.CDS.1369_CDS or Eggerthella_lenta_W1BHI6.CDS.440_CDS or Eggerthella_lenta_W1BHI6.CDS.1369 or Eggerthella_lenta_W1BHI6.CDS.440

7. Phosphopantothenate-Cysteine Ligase, EC 6.3.2.-, 6.3.2.5
   D-4-Phosphopantothenate + ATP + L-cysteine → N-((R)-4-Phosphopantothenoyl)-L-cysteine + AMP + H+ + Diphosphate  (cytosol)
   Genes: Eggerthella_lenta_W1BHI6.CDS.2884 or Eggerthella_lenta_W1BHI6.CDS.2884_CDS

8. Phosphopantothenoylcysteine Decarboxylase, EC 4.1.1.36
   N-((R)-4-Phosphopantothenoyl)-L-cysteine + H+ → CO2 + Pantetheine 4-phosphate  (cytosol)
   Genes: (Eggerthella_lenta_W1BHI6.CDS.2884_CDS or Eggerthella_lenta_W1BHI6.CDS.2884) and (Eggerthella_lenta_W1BHI6.CDS.2884 or Eggerthella_lenta_W1BHI6.CDS.2884_CDS)

9. Phosphopantetheine Adenylyltransferase (Ec 2.7.7.3)
   ATP + H+ + Pantetheine 4-phosphate → Dephospho-CoA + Diphosphate  (cytosol)
   Genes: Eggerthella_lenta_W1BHI6.CDS.218 or Eggerthella_lenta_W1BHI6.CDS.218_CDS

10. Dephospho Coenzyme A Kinase, EC 2.7.1.24
   ATP + Dephospho-CoA → ADP + CoA + H+  (cytosol)
   Genes: Eggerthella_lenta_W1BHI6.CDS.1836 or Eggerthella_lenta_W1BHI6.CDS.1836_CDS

11. (R)-4-Phosphopantothenate:L-Cysteine Ligase Ec:6.3.2.5
   D-4-Phosphopantothenate + CTP + L-cysteine → N-((R)-4-Phosphopantothenoyl)-L-cysteine + CMP + H+ + Diphosphate  (cytosol)
   Genes: Eggerthella_lenta_W1BHI6.CDS.2884_CDS or Eggerthella_lenta_W1BHI6.CDS.2884